One subsystem of Hypericibacter-adhaerens (paromita98/RECONSTRUCTION-OF-GENOME-SCALE-METABOLIC-MODEL), a genome-scale metabolic model of Hypericibacter adhaerens: 3 reactions.

reaction | equation | compartment | EC | gene rule | PMID
GDPmannose 3,5-epimerase | GDP-mannose <-> GDP-L-galactose | cytosol | 5.1.3.18 | - | -
rxn07493 | Phosphate + H+ + GDP-L-galactose -> GDP + L-Galactose 1-phosphate | cytosol | 2.7.7.69 | - | -
rxn07487 | GDP-mannose <-> GDP-L-gulose | cytosol | 5.1.3.18 | - | -

Subsystem: VTC2 cycle